Predicted complex ADIPOQ-C1QTNF4
Organism: Homo sapiens
Complex Portal accession: CPX-15978

Components:
1. ADIPOQ (Adiponectin, UniProt Q15848)
2. C1QTNF4 (Complement C1q tumor necrosis factor-related protein 4, UniProt Q9BXJ3)

hu.MAP: huMAP3_00187.1
Evidence: machine learning method evidence used in automatic assertion (ECO:0008004)